Organism: Mucilaginibacter pedocola. Proteins placed by automatic annotation (unreviewed entries).

Sub-pathway: D-alanine from L-alanine
Step 1 of 1: alanine racemase (EC 5.1.1.1). Genes: BC343_03810 (A0A1S9PN00)
  L-alanine = D-alanine [RHEA:20249]

Pathway: D-alanine biosynthesis (amino-acid biosynthesis) in Mucilaginibacter pedocola.
